Lipoprotein biosynthesis (signal peptide cleavage) in Actinobacillus porcitonsillarum

Class: Protein modification. Proteins placed by automatic annotation (unreviewed entries).

Other members. Genes: lspA (DDU33_03815, A0A2U8FI80)
